Organism: Mus musculus

Inferred computationally, by protein orthology, from the curated human pathway; names of forms and residue numbers follow that pathway's proteins.

Steps in order:

Reaction 1: SLC35D2 exchanges UDP-GlcNAc for UMP
Inputs: UMP [Golgi lumen] + UDP-GlcNAc [cytosol]
Outputs: UDP-GlcNAc [Golgi lumen] + UMP [cytosol]
Catalyst: Slc35d2 [Golgi membrane], nucleotide-sugar transmembrane transporter activity
Where:
  UMP = uridine 5'-monophosphate(2-)
  UDP-GlcNAc = UDP-N-acetyl-alpha-D-glucosamine(2-)
PMID: 15082721, 15607426
Followed by: step 3
Leads on, in another pathway, to: EXTL3 dimer transfers GlcNAc to the GAG linker; EXT1:EXT2 transfers GlcNAc to the heparan chain

Reaction 2: B4GALTs transfer Gal to the N-glycan precursor
Inputs: N-glycan-protein + UDP-Gal
Outputs: H+ + UDP + Gal-glycan-protein
Compartment: Golgi lumen
Catalyst: B4GALT1-6 homodimers [Golgi membrane], beta-N-acetylglucosaminylglycopeptide beta-1,4-galactosyltransferase activity (EC 2.4.1.38)
Where:
  N-glycan-protein = any of N-glycan ACAN (Acan), N-glycan FMOD, N-glycan KERA, N-glycan LUM, N-glycan OGN, N-glycan OMD, N-glycan PRELP
  N-glycan ACAN (Acan): with N4-(N-acetylamino)glucosyl-L-asparagine
  N-glycan FMOD: with N4-(N-acetylamino)glucosyl-L-asparagine
  N-glycan KERA: with N4-(N-acetylamino)glucosyl-L-asparagine
  N-glycan LUM: with N4-(N-acetylamino)glucosyl-L-asparagine
  N-glycan OGN: with N4-(N-acetylamino)glucosyl-L-asparagine
  N-glycan OMD: with N4-(N-acetylamino)glucosyl-L-asparagine
  N-glycan PRELP: with N4-(N-acetylamino)glucosyl-L-asparagine
  UDP-Gal = UDP-alpha-D-galactose(2-)
  Gal-glycan-protein = any of Gal-glycan ACAN (Acan), Gal-glycan FMOD, Gal-glycan KERA, Gal-glycan LUM, Gal-glycan OGN, Gal-glycan OMD, Gal-glycan PRELP
  Gal-glycan ACAN (Acan): with N4-(N-acetylamino)glucosyl-L-asparagine
  Gal-glycan FMOD: with N4-(N-acetylamino)glucosyl-L-asparagine
  Gal-glycan KERA: with N4-(N-acetylamino)glucosyl-L-asparagine
  Gal-glycan LUM: with N4-(N-acetylamino)glucosyl-L-asparagine
  Gal-glycan OGN: with N4-(N-acetylamino)glucosyl-L-asparagine
  Gal-glycan OMD: with N4-(N-acetylamino)glucosyl-L-asparagine
  Gal-glycan PRELP: with N4-(N-acetylamino)glucosyl-L-asparagine
  B4GALT1-6 homodimers = any of B4GALT1 homodimer, B4GALT2 homodimer, B4GALT3 homodimer, B4GALT4 homodimer, B4GALT5:Mn2+, B4GALT6:Mn2+
  B4GALT1 homodimer = complex of 2 B4GALT1:Mn2+
  B4GALT1:Mn2+ = complex of Mn2+, B4galt1
  B4GALT2 homodimer = complex of 2 B4galt2
  B4GALT3 homodimer = complex of 2 B4galt3
  B4GALT4 homodimer = complex of 2 B4galt4
  B4GALT5:Mn2+ = complex of Mn2+, B4galt5
  B4GALT6:Mn2+ = complex of Mn2+, B4galt6
PMID: 11588157, 17021253, 9597550, 1714903, 11901181, 38034954
Follows, from another pathway: SLC35A2 exchanges UDP-Gal, UDP-GalNAc for UMP
Followed by: step 3

Reaction 3: B3GNT1,2,3,4,7 add GlcNAc to form Keratan-PG
Inputs: Gal-glycan-protein + UDP-GlcNAc
Outputs: H+ + UDP + Keratan(1)-PG
Compartment: Golgi lumen
Catalyst: B3GNT1,2,3,4,7 [Golgi membrane], N-acetyllactosaminide beta-1,3-N-acetylglucosaminyltransferase activity (EC 2.4.1.149)
Where:
  Keratan(1)-PG = any of Keratan(1)-ACAN (Acan), Keratan(1)-FMOD, Keratan(1)-KERA, Keratan(1)-LUM, Keratan(1)-OGN, Keratan(1)-OMD, Keratan(1)-PRELP
  Keratan(1)-ACAN (Acan): with N4-(N-acetylamino)glucosyl-L-asparagine
  Keratan(1)-FMOD: with N4-(N-acetylamino)glucosyl-L-asparagine
  Keratan(1)-KERA: with N4-(N-acetylamino)glucosyl-L-asparagine
  Keratan(1)-LUM: with N4-(N-acetylamino)glucosyl-L-asparagine
  Keratan(1)-OGN: with N4-(N-acetylamino)glucosyl-L-asparagine
  Keratan(1)-OMD: with N4-(N-acetylamino)glucosyl-L-asparagine
  Keratan(1)-PRELP: with N4-(N-acetylamino)glucosyl-L-asparagine
  B3GNT1,2,3,4,7 = any of B4gat1, B3gnt2, B3gnt3, B3gnt4, B3gnt7
PMID: 15620693, 11821425, 15560372, 15486459, 11042166, 9417100, 11283017
Follows, from another pathway: SLC35A3 exchanges UDP-GlcNAc for UMP; SLC35B4 mediates the transport of UDP-N-acetylglucosamine into the Golgi lumen
Followed by: step 4

Reaction 4: B4GALTs transfer Gal to the keratan chain
Inputs: Keratan(1)-PG + UDP-Gal
Outputs: H+ + Keratan(2)-PG + UDP
Compartment: Golgi lumen
Catalyst: B4GALT1-6 homodimers [Golgi membrane], beta-N-acetylglucosaminylglycopeptide beta-1,4-galactosyltransferase activity (EC 2.4.1.38)
Where:
  Keratan(2)-PG = any of Keratan(2)-ACAN (Acan), Keratan(2)-FMOD, Keratan(2)-KERA, Keratan(2)-LUM, Keratan(2)-OGN, Keratan(2)-OMD, Keratan(2)-PRELP
  Keratan(2)-ACAN (Acan): with N4-(N-acetylamino)glucosyl-L-asparagine
  Keratan(2)-FMOD: with N4-(N-acetylamino)glucosyl-L-asparagine
  Keratan(2)-KERA: with N4-(N-acetylamino)glucosyl-L-asparagine
  Keratan(2)-LUM: with N4-(N-acetylamino)glucosyl-L-asparagine
  Keratan(2)-OGN: with N4-(N-acetylamino)glucosyl-L-asparagine
  Keratan(2)-OMD: with N4-(N-acetylamino)glucosyl-L-asparagine
  Keratan(2)-PRELP: with N4-(N-acetylamino)glucosyl-L-asparagine
PMID: 11588157, 17021253, 9597550, 1714903, 11901181
Follows, from another pathway: SLC35A2 exchanges UDP-Gal, UDP-GalNAc for UMP
Followed by: step 5

Reaction 5: B4GALTs transfer Gal to a branch of keratan
Inputs: Keratan(2)-PG + UDP-Gal
Outputs: H+ + UDP + Keratan(3)-PG
Compartment: Golgi lumen
Catalyst: B4GALT1-6 homodimers [Golgi membrane], beta-N-acetylglucosaminylglycopeptide beta-1,4-galactosyltransferase activity (EC 2.4.1.38)
Where:
  Keratan(3)-PG = any of Keratan(3)-ACAN (Acan), Keratan(3)-FMOD, Keratan(3)-KERA, Keratan(3)-LUM, Keratan(3)-OGN, Keratan(3)-OMD, Keratan(3)-PRELP
  Keratan(3)-ACAN (Acan): with N4-(N-acetylamino)glucosyl-L-asparagine
  Keratan(3)-FMOD: with N4-(N-acetylamino)glucosyl-L-asparagine
  Keratan(3)-KERA: with N4-(N-acetylamino)glucosyl-L-asparagine
  Keratan(3)-LUM: with N4-(N-acetylamino)glucosyl-L-asparagine
  Keratan(3)-OGN: with N4-(N-acetylamino)glucosyl-L-asparagine
  Keratan(3)-OMD: with N4-(N-acetylamino)glucosyl-L-asparagine
  Keratan(3)-PRELP: with N4-(N-acetylamino)glucosyl-L-asparagine
PMID: 11588157, 17021253, 9597550, 1714903, 11901181
Follows, from another pathway: SLC35A2 exchanges UDP-Gal, UDP-GalNAc for UMP
Followed by: step 6

Reaction 6: ST3GAL1-4,6 optionally cap keratan chain
Inputs: Keratan(3)-PG + CMP-Neu5Ac
Outputs: H+ + Keratan(4)-PG + CMP
Compartment: Golgi lumen
Catalyst: ST3GAL1-4,6 [Golgi membrane], beta-galactoside (CMP) alpha-2,3-sialyltransferase activity (EC 2.4.3.4)
Where:
  CMP-Neu5Ac = CMP-N-acetyl-beta-neuraminate(2-)
  Keratan(4)-PG = any of Keratan(4)-ACAN (Acan), Keratan(4)-FMOD, Keratan(4)-KERA, Keratan(4)-LUM, Keratan(4)-OGN, Keratan(4)-OMD, Keratan(4)-PRELP
  Keratan(4)-ACAN (Acan): with N4-(N-acetylamino)glucosyl-L-asparagine
  Keratan(4)-FMOD: with N4-(N-acetylamino)glucosyl-L-asparagine
  Keratan(4)-KERA: with N4-(N-acetylamino)glucosyl-L-asparagine
  Keratan(4)-LUM: with N4-(N-acetylamino)glucosyl-L-asparagine
  Keratan(4)-OGN: with N4-(N-acetylamino)glucosyl-L-asparagine
  Keratan(4)-OMD: with N4-(N-acetylamino)glucosyl-L-asparagine
  Keratan(4)-PRELP: with N4-(N-acetylamino)glucosyl-L-asparagine
  CMP = cytidine 5'-monophosphate(2-)
  ST3GAL1-4,6 = any of St3gal1, St3gal2, St3gal3, St3gal4, St3gal6
PMID: 10504389, 8920913, 10206952, 8333853, 8611500
Followed by: step 7

Reaction 7: Sulfation of GlcNAc residues on Keratan-PG forms KSPG
Inputs: Keratan(4)-PG + PAPS
Outputs: H+ + KSPG(1) + PAP
Compartment: Golgi lumen
Catalyst: CHST2,3,5,6 [Golgi membrane], N-acetylglucosamine 6-O-sulfotransferase activity (EC 2.8.2)
Where:
  PAPS = 3'-phosphonato-5'-adenylyl sulfate(4-)
  KSPG(1) = any of KS(1)-ACAN (Acan), KS(1)-FMOD, KS(1)-KERA, KS(1)-LUM, KS(1)-OGN, KS(1)-OMD, KS(1)-PRELP
  KS(1)-ACAN (Acan): with N4-(N-acetylamino)glucosyl-L-asparagine
  KS(1)-FMOD: with N4-(N-acetylamino)glucosyl-L-asparagine
  KS(1)-KERA: with N4-(N-acetylamino)glucosyl-L-asparagine
  KS(1)-LUM: with N4-(N-acetylamino)glucosyl-L-asparagine
  KS(1)-OGN: with N4-(N-acetylamino)glucosyl-L-asparagine
  KS(1)-OMD: with N4-(N-acetylamino)glucosyl-L-asparagine
  KS(1)-PRELP: with N4-(N-acetylamino)glucosyl-L-asparagine
  PAP = adenosine 3',5'-bismonophosphate(4-)
  CHST2,3,5,6 = any of CHST2, CHST3, CHST5, CHST6 (Chst5)
PMID: 12218059, 11042394, 10491328
Follows, from another pathway: SLC35B2,3 exchange cytosolic PAPS with Golgi PAP
Followed by: step 8

Reaction 8: CHST1 transfers sulfate to Gal on keratan chain
Inputs: KSPG(1) + PAPS
Outputs: PAP + KSPG(2)
Compartment: Golgi lumen
Catalyst: CHST1 [Golgi membrane], keratan sulfotransferase activity (EC 2.8.2.21)
Where:
  KSPG(2) = any of KS(2)-ACAN (Acan), KS(2)-FMOD, KS(2)-KERA, KS(2)-LUM, KS(2)-OGN, KS(2)-OMD, KS(2)-PRELP
  KS(2)-ACAN (Acan): with N4-(N-acetylamino)glucosyl-L-asparagine
  KS(2)-FMOD: with N4-(N-acetylamino)glucosyl-L-asparagine
  KS(2)-KERA: with N4-(N-acetylamino)glucosyl-L-asparagine
  KS(2)-LUM: with N4-(N-acetylamino)glucosyl-L-asparagine
  KS(2)-OGN: with N4-(N-acetylamino)glucosyl-L-asparagine
  KS(2)-OMD: with N4-(N-acetylamino)glucosyl-L-asparagine
  KS(2)-PRELP: with N4-(N-acetylamino)glucosyl-L-asparagine
PMID: 9405439
Follows, from another pathway: SLC35B2,3 exchange cytosolic PAPS with Golgi PAP
Followed by: step 9

Reaction 9: KSPG is secreted from the cell
Inputs: KSPG(2) [Golgi lumen]
Outputs: KSPG(2) [extracellular region]
PMID: 11030741
Leads on, in another pathway, to: Extracellular KSPG translocates to the lysosome for degradation

Members (28): Acan, B3gnt2, B3gnt3, B3gnt4, B3gnt7, B4galt1, B4galt2, B4galt3, B4galt4, B4galt5, B4galt6, B4gat1, Chst1, Chst2, Chst3, Chst5, Fmod, Kera, Lum, Ogn, Omd, Prelp, Slc35d2, St3gal1, St3gal2, St3gal3, St3gal4, St3gal6

These steps make up the pathway: Keratan sulfate biosynthesis
Reactome R-MMU-2022854; GO: keratan sulfate proteoglycan biosynthetic process (GO:0018146)

Part of: Keratan sulfate/keratin metabolism

PMID: 12512857, 20213925, 11030741